Phenazine biosynthesis - Pectobacterium araliae
KEGG pathway parl00405
Organism: Pectobacterium araliae (Prokaryotes > Bacteria > Enterobacteria > Pectobacterium)
Derived from the reference map by orthology, which does not show that the pathway is active here.
Only part of this genome's gene assignments is listed here.
Class: Metabolism > Biosynthesis of other secondary metabolites

Reactions
* Chorismate => Anthranilate. Chorismate + L-Glutamine <=> Anthranilate + Pyruvate + L-Glutamate (R00986, EC 4.1.3.27). Catalysed by anthranilate synthase component II: PEC302110_19970.
